Valine, leucine, and isoleucine metabolism in Lachnospiraceae nov ERR1203964
Subsystem of AGORA2 Lachnospiraceae nov ERR1203964, a genome-scale metabolic model of Lachnospiraceae nov ERR1203964, version 2.01. It holds 23 reactions and 15 genes.
Reactions are grouped by the subsystem they have in other AGORA2 strains.

1. (R)-2,3-Dihydroxy-3-methylpentanoate:NADP+ oxidoreductase (23DHMPO), EC 1.1.1.86
   (R)-2,3-Dihydroxy-3-methylpentanoate + NADP+ <-> (R)-3-Hydroxy-3-methyl-2-oxopentanoate + H+ + NADPH  (cytoplasm)
   Genes: ERR1203964.contigs.RAST.CDS.1022
   MetaNetX MNXR83171

2. (S)-2-Aceto-2-hydroxybutanoate isomerase (2AHBUTI), EC 1.1.1.86, 5.4.99.3
   (S)-2-Aceto-2-hydroxybutanoate <-> (R)-3-Hydroxy-3-methyl-2-oxopentanoate  (cytoplasm)
   Genes: ERR1203964.contigs.RAST.CDS.1022
   MetaNetX MNXR76597

3. acyl-CoA dehydrogenase (Isobutiryl-CoA) (ACOADH2), EC 1.3.8.1
   2 isobutyryl-CoA(4-) + O2 -> 2 2-Methylprop-2-enoyl-CoA + 2 H2O  (cytoplasm)
   Genes: ERR1203964.contigs.RAST.CDS.1435
   MetaNetX MNXR428

4. dihydroxy-acid dehydratase (2,3-dihydroxy-3-methylbutanoate) (DHAD1), EC 4.2.1.9
   (R)-2,3-Dihydroxy-3-methylbutanoate -> 3-methyl-2-oxobutanoate + H2O  (cytoplasm)
   Genes: ERR1203964.contigs.RAST.CDS.527
   MetaNetX MNXR68691

5. 3-methyl-2-oxobutanoate synthase (3MOBS), EC 2.3.3.13, 4.1.3.12
   3-Carboxy-3-hydroxy-4-methylpentanoate + CoA + H+ <-> 3-methyl-2-oxobutanoate + Acetyl-CoA + H2O  (cytoplasm)
   Genes: ERR1203964.contigs.RAST.CDS.785
   MetaNetX MNXR3135

6. Valine Transaminase (VALTA), EC 2.6.1.42, 2.6.1.6
   2-Oxoglutarate + L-valine <-> 3-methyl-2-oxobutanoate + L-glutamate  (cytoplasm)
   Genes: ERR1203964.contigs.RAST.CDS.3600
   KEGG R01214; MetaNetX MNXR96230

7. Isoleucine Transaminase (ILETA), EC 2.6.1.42
   2-Oxoglutarate + L-isoleucine <-> 3-methyl-2-oxopentanoate + L-glutamate  (cytoplasm)
   Genes: ERR1203964.contigs.RAST.CDS.3600
   Rhea 24804; KEGG R02199; MetaNetX MNXR96228

8. 2-oxoisovalerate dehydrogenase (acylating; 3-methyl-2-oxopentanoate) (OIVD3), EC 1.2.1.25
   3-methyl-2-oxopentanoate + CoA + NAD+ -> 2-methylbutanoyl-CoA(4-) + CO2 + NADH  (cytoplasm)
   MetaNetX MNXR79602

9. (S)-2-methylbutanoyl-CoA:oxygen 2,3-oxidoreductase (ACOAD20), EC 1.3.8.1
   2 2-methylbutanoyl-CoA(4-) + O2 -> 2 2-methylcrotonoyl-CoA(4-) + 2 H2O  (cytoplasm)
   Genes: ERR1203964.contigs.RAST.CDS.1435
   MetaNetX MNXR79601

10. Leucine Transaminase (LEUTA), EC 2.6.1.42, 2.6.1.6, 2.6.1.67
   2-Oxoglutarate + L-leucine <-> 4-methyl-2-oxopentanoate + L-glutamate  (cytoplasm)
   Genes: ERR1203964.contigs.RAST.CDS.3600
   Rhea 18324; KEGG R01090; MetaNetX MNXR96229

11. 2-oxoisovalerate dehydrogenase (acylating; 4-methyl-2-oxopentaoate) (OIVD1r), EC 1.2.1.25
   4-methyl-2-oxopentanoate + CoA + NAD+ <-> CO2 + Isovaleryl-CoA + NADH  (cytoplasm)
   MetaNetX MNXR3955

12. Dihydroxy-acid dehydratase (2,3-dihydroxy-3-methylpentanoate) (DHAD2), EC 4.2.1.9
   (R)-2,3-Dihydroxy-3-methylpentanoate -> 3-methyl-2-oxopentanoate + H2O  (cytoplasm)
   Genes: ERR1203964.contigs.RAST.CDS.527
   MetaNetX MNXR79704

13. 3 hydroxyisobutyrate dehydrogenase (HIBD), EC 1.1.1.31
   3-hydroxy-2-methylpropanoate + NAD+ -> 2-methyl-3-oxopropanoate + H+ + NADH  (cytoplasm)
   Genes: ERR1203964.contigs.RAST.CDS.1434
   MetaNetX MNXR2960

14. 3-isopropylmalate dehydrogenase (EC 1.1.1.85) (IPMDr)
   3-Carboxy-2-hydroxy-4-methylpentanoate + NAD+ <-> 3-Carboxy-4-methyl-2-oxopentanoate + H+ + NADH  (cytoplasm)
   Genes: ERR1203964.contigs.RAST.CDS.526
   MetaNetX MNXR3132

15. 3-isopropylmalate dehydratase (IPPMIa), EC 4.2.1.33
   3-Carboxy-2-hydroxy-4-methylpentanoate <-> 2-Isopropylmaleate + H2O  (cytoplasm)
   Genes: ERR1203964.contigs.RAST.CDS.546 or ERR1203964.contigs.RAST.CDS.545 or (ERR1203964.contigs.RAST.CDS.546 and ERR1203964.contigs.RAST.CDS.545)
   MetaNetX MNXR3134

16. 2-isopropylmalate hydratase (IPPMIb), EC 4.2.1.33
   2-Isopropylmaleate + H2O <-> 3-Carboxy-3-hydroxy-4-methylpentanoate  (cytoplasm)
   Genes: ERR1203964.contigs.RAST.CDS.546 or ERR1203964.contigs.RAST.CDS.545 or (ERR1203964.contigs.RAST.CDS.546 and ERR1203964.contigs.RAST.CDS.545)
   MetaNetX MNXR3133

17. ketol-acid reductoisomerase (2,3-dihydroxy-3-methylbutanoate) (KARA1), EC 1.1.1.86
   (R)-2,3-Dihydroxy-3-methylbutanoate + NADP+ <-> (S)-2-Acetolactate + H+ + NADPH  (cytoplasm)
   Genes: ERR1203964.contigs.RAST.CDS.1022
   MetaNetX MNXR69294

18. 2-Acetolactate pyruvate-lyase (carboxylating) (ACLS_b), EC 2.2.1.6
   (S)-2-Acetolactate + Thiamine diphosphate <-> Hydroxy ethyl Thiamin diphosphate + Pyruvate  (cytoplasm)
   Genes: (ERR1203964.contigs.RAST.CDS.1021 or ERR1203964.contigs.RAST.CDS.1020) and (ERR1203964.contigs.RAST.CDS.1071 or ERR1203964.contigs.RAST.CDS.1019 or ERR1203964.contigs.RAST.CDS.528)
   MetaNetX MNXR70454

19. (S)-2-Aceto-2-hydroxybutanoate pyruvate-lyase (carboxylating) (ACHBPL), EC 2.2.1.6
   2-Oxobutanoate + Hydroxy ethyl Thiamin diphosphate <-> (S)-2-Aceto-2-hydroxybutanoate + Thiamine diphosphate  (cytoplasm)
   Genes: (ERR1203964.contigs.RAST.CDS.1019 or ERR1203964.contigs.RAST.CDS.1071 or ERR1203964.contigs.RAST.CDS.528) and (ERR1203964.contigs.RAST.CDS.1021 or ERR1203964.contigs.RAST.CDS.1020)
   MetaNetX MNXR79679

20. pyruvatethiamin diphosphate acetaldehydetransferase (ACLS_a), EC 2.2.1.6
   H+ + Pyruvate + Thiamine diphosphate -> CO2 + Hydroxy ethyl Thiamin diphosphate  (cytoplasm)
   Genes: (ERR1203964.contigs.RAST.CDS.528 or ERR1203964.contigs.RAST.CDS.1071 or ERR1203964.contigs.RAST.CDS.1019) and (ERR1203964.contigs.RAST.CDS.1021 or ERR1203964.contigs.RAST.CDS.1020)
   MetaNetX MNXR73600

21. (S)-2-Acetolactate isomerase (ALACI), EC 5.4.99.3, 1.1.1.86
   (S)-2-Acetolactate <-> 2-Oxo-3-hydroxyisovalerate  (cytoplasm)
   Genes: ERR1203964.contigs.RAST.CDS.1022
   MetaNetX MNXR74397

22. ketol-acid reductoisomerase (2,3-dihydroxy-3-methylbutanoate) (KARA3), EC 1.1.1.86
   (R)-2,3-Dihydroxy-3-methylbutanoate + NADP+ <-> 2-Oxo-3-hydroxyisovalerate + H+ + NADPH  (cytoplasm)
   Genes: ERR1203964.contigs.RAST.CDS.1022
   MetaNetX MNXR74267

23. 2-Methylacetyl-CoA thiolase (MACCOAT), EC 2.3.1.16
   2-methylacetoacetyl-CoA(4-) + CoA -> Acetyl-CoA + Propanoyl-CoA  (cytoplasm)
   Genes: ERR1203964.contigs.RAST.CDS.1432
   MetaNetX MNXR342

Genes: ERR1203964.contigs.RAST.CDS.1022, ERR1203964.contigs.RAST.CDS.785, ERR1203964.contigs.RAST.CDS.1019, ERR1203964.contigs.RAST.CDS.1071, ERR1203964.contigs.RAST.CDS.528, ERR1203964.contigs.RAST.CDS.1021, ERR1203964.contigs.RAST.CDS.1020, ERR1203964.contigs.RAST.CDS.1435, ERR1203964.contigs.RAST.CDS.527, ERR1203964.contigs.RAST.CDS.1434, ERR1203964.contigs.RAST.CDS.3600, ERR1203964.contigs.RAST.CDS.526, ERR1203964.contigs.RAST.CDS.546, ERR1203964.contigs.RAST.CDS.545, ERR1203964.contigs.RAST.CDS.1432